Lipoprotein biosynthesis (diacylglyceryl transfer) in Ruminococcus champanellensis 18P13 = JCM 17042

Class: Protein modification. Proteins placed by automatic annotation (unreviewed entries).

Member: phosphatidylglycerol--prolipoprotein diacylglyceryl transferase (EC 2.5.1.145). Genes: lgt (RUM_21330, D4LEV6)
  L-cysteinyl-[prolipoprotein] + a 1,2-diacyl-sn-glycero-3-phospho-(1'-sn-glycerol) = an S-1,2-diacyl-sn-glyceryl-L-cysteinyl-[prolipoprotein] + sn-glycerol 1-phosphate + H(+) [RHEA:56712]
